One subsystem of Gut microbiome atlas model msp_0912, a genome-scale metabolic model of unclassified Clostridiales 5 (metagenomic species pangenome msp_0912): 4 reactions.
The model file names no subsystems; reactions are grouped by the subsystem or pathway that their identifiers have in BiGG, VMH, KEGG or MetaCyc, so a group may be only a fragment of its pathway.

1. myo-Inositol 1-phosphate phosphahydrolase, EC 3.1.3.25
   H2O + Inositol 1-phosphate → Phosphate + H+ + L-Inositol  (cytosol)

2. myo-Inositol 4-phosphate phosphahydrolase, EC 3.1.3.25
   H2O + Inositol 4-phosphate → Phosphate + H+ + L-Inositol  (cytosol)

3. 2,4,6/3,5-Pentahydroxycyclohexanone hydro-lyase, EC 4.2.1.44
   2-Inosose → H2O + DKDI  (cytosol)

4. myo-Inositol-hexakisphosphate 3-phosphohydrolase, EC 3.1.3.8, 3.1.3.62
   H2O + Phytate → Phosphate + H+ + Inositol 1,2,4,5,6-pentakisphosphate  (cytosol)

Subsystem: Inositol phosphate metabolism